Organism: Coprobacter fastidiosus NSB1 = JCM 33896. Proteins placed by automatic annotation (unreviewed entries).

Sub-pathway: agmatine from L-arginine
Step 1 of 1: arginine decarboxylase (EC 4.1.1.19). Genes: speA (BC742_2415, A0A495VKK0)
  L-arginine + H(+) = agmatine + CO2 [RHEA:17641]

Pathway: agmatine biosynthesis (amine and polyamine biosynthesis) in Coprobacter fastidiosus NSB1 = JCM 33896.
